UMP biosynthesis via de novo pathway in Varanus komodoensis

Class: Pyrimidine metabolism. Proteins placed by automatic annotation (unreviewed entries).

Sub-pathway: (S)-dihydroorotate from bicarbonate
Step 2 of 3: aspartate carbamoyltransferase (EC 2.1.3.2); carbamoyl-phosphate synthase (glutamine-hydrolyzing) (EC 6.3.5.5); dihydroorotase (EC 3.5.2.3); carbamoyl-phosphate synthase (ammonia) (EC 6.3.4.16); glutaminase (EC 3.5.1.2). Genes: ENSVKKG00000005283.1 (A0A8D2JBK0)
  carbamoyl phosphate + L-aspartate = N-carbamoyl-L-aspartate + phosphate + H(+) [RHEA:20013]
  hydrogencarbonate + L-glutamine + 2 ATP + H2O = carbamoyl phosphate + L-glutamate + 2 ADP + phosphate + 2 H(+) [RHEA:18633]
  (S)-dihydroorotate + H2O = N-carbamoyl-L-aspartate + H(+) [RHEA:24296]
  hydrogencarbonate + NH4(+) + 2 ATP = carbamoyl phosphate + 2 ADP + phosphate + 2 H(+) [RHEA:18029]
  L-glutamine + H2O = L-glutamate + NH4(+) [RHEA:15889]

Sub-pathway: orotate from (S)-dihydroorotate (quinone route)
Step 1 of 1: dihydroorotate dehydrogenase (quinone) (EC 1.3.5.2). Genes: ENSVKKG00000014576.1 (A0A8D2Q5V6)
  (S)-dihydroorotate + a quinone = orotate + a quinol [RHEA:30187]

Sub-pathway: UMP from orotate
Step 2 of 2: orotidine-5'-phosphate decarboxylase (EC 4.1.1.23). Genes: ENSVKKG00000014216.1 (A0A8D2Q5W9)
  orotidine 5'-phosphate + H(+) = UMP + CO2 [RHEA:11596]
